Ras-related protein Rap-1A (RAP1A, UniProt A4IFG1)

Organism: Bos taurus

Function:
Induces morphological reversion of a cell line transformed by a Ras oncogene. Counteracts the mitogenic function of Ras, at least partly because it can interact with Ras GAPs and RAF in a competitive manner. Together with ITGB1BP1, regulates KRIT1 localization to microtubules and membranes. Plays a role in nerve growth factor (NGF)-induced neurite outgrowth. Plays a role in the regulation of embryonic blood vessel formation. Involved in the establishment of basal endothelial barrier function. May be involved in the regulation of the vascular endothelial growth factor receptor KDR expression at endothelial cell-cell junctions (By similarity).

Reactions catalysed:
Dual specificity mitogen-activated protein kinase kinase 2 => Dual specificity mitogen-activated protein kinase kinase 2 + Phosphate

Reactions it takes part in:
cAMP + Rap guanine nucleotide exchange factor 3 + Guanosine triphosphate + Ras-related protein Rap-1A => Guanosine diphosphate + Ras-related protein Rap-1A; catalysed by Rap guanine nucleotide exchange factor 3